One subsystem of EMBL GEMs Collinsella phocaeensis Marseille P3245, a genome-scale metabolic model of Collinsella phocaeensis Marseille P3245: 7 reactions and 11 genes.
The model file names no subsystems; reactions are grouped by the subsystem or pathway that their identifiers have in BiGG, VMH, KEGG or MetaCyc, so a group may be only a fragment of its pathway.

1. Glycerate kinase, EC 2.7.1.31
   ATP + (R)-Glycerate -> D-Glycerate 2-phosphate + ADP + H+  (cytosol)
   Genes: WP_072414823.1

2. Phosphoglycerate dehydrogenase, EC 1.1.1.95
   3-Phospho-D-glycerate + NAD+ -> 3-Phosphohydroxypyruvate + H+ + NADH  (cytosol)
   Genes: WP_072414893.1 or WP_072415027.1 or WP_072415266.1 or WP_072415391.1

3. Phosphoserine transaminase, EC 2.6.1.52
   3-Phosphohydroxypyruvate + L-Glutamate -> 2-Oxoglutarate + O-Phospho-L-serine  (cytosol)
   Genes: WP_072415392.1

4. Phosphoserine phosphatase (L-serine), EC 3.1.3.3
   H2O + O-Phospho-L-serine -> Phosphate + L-Serine  (cytosol)
   Genes: WP_072415787.1

5. Glycine hydroxymethyltransferase, reversible, EC 2.1.2.1
   L-Serine + 5,6,7,8-Tetrahydrofolate <-> Glycine + H2O + 5,10-Methylenetetrahydrofolate  (cytosol)
   Genes: WP_083581700.1

6. L-serine deaminase, EC 4.3.1.19
   L-Serine -> Ammonium + Pyruvate  (cytosol)
   Genes: WP_072415023.1 and WP_072415888.1

7. L-threonine dehydrogenase, EC 1.1.1.103
   NAD+ + L-Threonine -> L-2-Amino-3-oxobutanoate + H+ + NADH  (cytosol)
   Genes: WP_072414549.1

Subsystem: Glycine and Serine Metabolism